Organism: alpha proteobacterium IMCC14465. Proteins placed by automatic annotation (unreviewed entries).

Sub-pathway: 5-aminolevulinate from glycine
Step 1 of 1: 5-aminolevulinate synthase (EC 2.3.1.37). Genes: IMCC14465_14040 (J9DHN8)
  succinyl-CoA + glycine + H(+) = 5-aminolevulinate + CO2 + CoA [RHEA:12921]

Sub-pathway: coproporphyrinogen-III from 5-aminolevulinate
Step 1 of 4: porphobilinogen synthase (EC 4.2.1.24). Genes: IMCC14465_18930 (J9DXF7)
  2 5-aminolevulinate = porphobilinogen + 2 H2O + H(+) [RHEA:24064]
Step 2 of 4: hydroxymethylbilane synthase (EC 2.5.1.61). Genes: IMCC14465_10010 (J9A4D1)
  4 porphobilinogen + H2O = hydroxymethylbilane + 4 NH4(+) [RHEA:13185]
Step 4 of 4: uroporphyrinogen decarboxylase (EC 4.1.1.37). Genes: hemE (IMCC14465_08600, J9DZG3)
  uroporphyrinogen III + 4 H(+) = coproporphyrinogen III + 4 CO2 [RHEA:19865]

Sub-pathway: protoporphyrin-IX from protoporphyrinogen-IX
Step 1 of 1. Genes: IMCC14465_08610 (J9A415)
  protoporphyrinogen IX + 3 A = protoporphyrin IX + 3 AH2 [RHEA:62000]

Pathway: protoporphyrin-IX biosynthesis (porphyrin-containing compound metabolism) in alpha proteobacterium IMCC14465.
